7-cyano-7-deazaguanine biosynthesis in Hydrogenophaga aromaticivorans

Class: Purine metabolism. Proteins placed by automatic annotation (unreviewed entries).

Member: 7-cyano-7-deazaguanine synthase (EC 6.3.4.20). Genes: queC (F3K02_02730, A0A7Y8GTI8)
  7-carboxy-7-carbaguanine + NH4(+) + 2 ATP = 7-cyano-7-carbaguanine + 2 AMP + 2 diphosphate + 2 H(+) [RHEA:27982]
